# Treponema pallidum Dublin55B

Carbohydrate-active enzymes of this genome, by CAZy family (locus or protein name [GenBank protein]).
Taxonomy ID: 160
Lineage: cellular organisms; Bacteria; Pseudomonadati; Spirochaetota; Spirochaetia; Treponematales; Treponemataceae; Treponema
Glycoside Hydrolases (GH) in 5 proteins; GlycosylTransferases (GT) in 5 proteins; Carbohydrate-Binding Modules (CBM) in 7 proteins

GH23
  KEB35_00210 [QUJ45939.1]
GH23+CBM50+CBM50
  KEB35_03110 [QUJ45544.1]
GH57
  KEB35_00760 [QUJ46037.1]
  KEB35_01775 [QUJ46209.1]
GH63
  KEB35_04615 [QUJ45808.1]
GT26
  KEB35_01410 [QUJ46147.1]
GT28
  KEB35_02600 (MurG) [QUJ46351.1]
GT51
  KEB35_03535 [QUJ45614.1]
GT119
  KEB35_02480 (RodA) [QUJ46334.1]
  KEB35_01920 (FtsW) [QUJ46235.1]
CBM50
  KEB35_00800 [QUJ46045.1]
  KEB35_03540 [QUJ46404.1]
  KEB35_01315 [QUJ46132.1]
  KEB35_00205 [QUJ45938.1]
CBM50+CBM50
  KEB35_02195 [QUJ46285.1]
  KEB35_04295 [QUJ45754.1]